Organism: Eucalyptus grandis
Source: MapMan bin assignment (MapMan 3, Phytozome 201)

Genes assigned to this bin (1):
- 3(z)-hexenal

MapMan bin: lipid metabolism
Identifier: 11.1031
Parent bin: lipid metabolism
